Organism: Paracoccus alcaliphilus. Proteins placed by automatic annotation (unreviewed entries).

Sub-pathway: formaldehyde from methylamine
Step 1 of 1: methylamine dehydrogenase (amicyanin) (EC 1.4.9.1). Genes: SAMN04489859_101487 (A0A1H8IY04)
  2 oxidized [amicyanin] + methylamine + H2O = 2 reduced [amicyanin] + formaldehyde + NH4(+) + 2 H(+) [RHEA:30207]

Not placed at a step:
Other members. Genes: SAMN04489859_101485 (A0A1H8IW77), SAMN04489859_101486 (A0A1H8IYY6)

Pathway: methylamine degradation (one-carbon metabolism) in Paracoccus alcaliphilus.
